AGORA2 Staphylococcus capitis SK14: Pyrimidine synthesis
Organism: Staphylococcus capitis SK14
23 reactions and 15 genes.

- 2 ATP + L-glutamine + Water + Bicarbonate -> 2 ADP + Carbamoyl phosphate + L-glutamate + 2 proton + hydrogenphosphate in the cytosol. Carbamoyl-Phosphate Synthase (Glutamine-Hydrolysing) (EC 6.3.5.5), encoded by 553212.3.1563_4.peg or 553212.3.1564_1.peg. Rhea 18636; KEGG R00575; MetaNetX MNXR96485.
- L-aspartate + Carbamoyl phosphate -> N-Carbamoyl-L-aspartate + proton + hydrogenphosphate in the cytosol. aspartate carbamoyltransferase (EC 2.1.3.2), encoded by 553212.3.1561_5.peg. Rhea 20016; KEGG R01397; MetaNetX MNXR96080.
- (S)-dihydroorotate + Water <-> N-Carbamoyl-L-aspartate + proton in the cytosol. Dihydroorotase (EC 3.5.2.3), encoded by 553212.3.1562_6.peg. Rhea 24299; KEGG R01993; MetaNetX MNXR97428.
- ATP + L-glutamine + Water + UTP -> ADP + CTP + L-glutamate + 2 proton + hydrogenphosphate in the cytosol. CTP Synthase (Glutamine) (EC 6.3.4.2), encoded by 553212.3.1756_19.peg. Rhea 26429; KEGG R00573; MetaNetX MNXR96945.
- (S)-dihydroorotate + Ubiquinone-8 -> Orotate + Ubiquinol-8 in the cytosol. dihydoorotic acid dehydrogenase (quinone8) (EC 1.3.5.2), encoded by 553212.3.41_7.peg. MetaNetX MNXR68704.
- Orotate + 5-Phospho-alpha-D-ribose 1-diphosphate -> Orotidine 5-phosphate + Diphosphate in the cytosol. Orotidine-5-phosphate pyrophosphate phosphoribosyltransferase (EC 2.4.2.10), encoded by 553212.3.1566_13.peg. MetaNetX MNXR69599.
- proton + Orotidine 5-phosphate -> Carbon dioxide + UMP in the cytosol. Orotidine-5-Phosphate Decarboxylase (EC 4.1.1.23), encoded by 553212.3.1565_14.peg. Rhea 11599; KEGG R00965; MetaNetX MNXR102190.
- (S)-dihydroorotate + Menaquinone 8 -> Menaquinol 8 + Orotate in the cytosol. dihydroorotic acid (menaquinone-8) (EC 1.3.5.2), encoded by 553212.3.41_7.peg. MetaNetX MNXR26702.
- ATP + Uridine -> ADP + proton + UMP in the cytosol. Uridine Kinase (ATP:Uridine) (EC 2.7.1.213, 2.7.1.48), encoded by STACA0001_RS09750 or WP_002436118.1. KEGG R00964; MetaNetX MNXR105162.
- Cytidine + dCTP -> CMP + dCDP + proton in the cytosol. cytidine kinase (dCTP:Cytidine) (EC 2.7.1.48), encoded by STACA0001_RS09750. MetaNetX MNXR73903.
- Cytidine + dUTP -> CMP + dUDP + proton in the cytosol. cytidine kinase (dUTP:Cytidine) (EC 2.7.1.48), encoded by STACA0001_RS09750. MetaNetX MNXR73904.
- Cytidine + dATP -> CMP + dADP + proton in the cytosol. cytidine kinase (dATP:Cytidine) (EC 2.7.1.48), encoded by STACA0001_RS09750. MetaNetX MNXR59265.
- Cytidine + dGTP -> CMP + dGDP + proton in the cytosol. cytidine kinase (dGTP:Cytidine) (EC 2.7.1.48), encoded by STACA0001_RS09750. MetaNetX MNXR73843.
- Cytidine + dTTP -> CMP + dTDP + proton in the cytosol. cytidine kinase (dTTP:Cytidine) (EC 2.7.1.48), encoded by STACA0001_RS09750. MetaNetX MNXR73844.
- GTP + Uridine -> GDP + proton + UMP in the cytosol. uridine kinase (GTP:Uridine) (EC 2.7.1.48), encoded by STACA0001_RS09750 or WP_002436118.1. KEGG R00968; MetaNetX MNXR105163.
- ITP(3-) + Uridine -> proton + IDP(3-) + UMP in the cytosol. uridine kinase (ITP:Uridine) (EC 2.7.1.48), encoded by STACA0001_RS09750 or WP_002436118.1. KEGG R00970; MetaNetX MNXR105164.
- Uridine + UTP -> proton + UDP + UMP in the cytosol. uridine kinase (UTP:Uridine) (EC 2.7.1.48), encoded by STACA0001_RS09750. MetaNetX MNXR73712.
- dCTP + Uridine -> dCDP + proton + UMP in the cytosol. uridine kinase (dCTP:Uridine) (EC 2.7.1.48), encoded by STACA0001_RS09750. MetaNetX MNXR73895.
- dUTP + Uridine -> dUDP + proton + UMP in the cytosol. uridine kinase (dUTP:Uridine) (EC 2.7.1.48), encoded by STACA0001_RS09750. MetaNetX MNXR73896.
- dATP + Uridine -> dADP + proton + UMP in the cytosol. uridine kinase (dATP:Uridine) (EC 2.7.1.48), encoded by STACA0001_RS09750. MetaNetX MNXR59266.
- dGTP + Uridine -> dGDP + proton + UMP in the cytosol. uridine kinase (dGTP:Uridine) (EC 2.7.1.48), encoded by STACA0001_RS09750. MetaNetX MNXR73814.
- dTTP + Uridine -> dTDP + proton + UMP in the cytosol. uridine kinase (dTTP:Uridine) (EC 2.7.1.48), encoded by STACA0001_RS09750. MetaNetX MNXR73845.
- alpha-D-Ribose 5-phosphate + uracil <-> Water + Pseudouridine 5-phosphate in the cytosol. yUMP synthetase (EC 4.2.1.70), encoded by (STACA0001_RS01985 and STACA0001_RS10145) or (unknown gene and STACA0001_RS07840 and STACA0001_RS05110 and unknown genes and STACA0001_RS06625). MetaNetX MNXR70083.